CHMP7: predicted functional interactions
Reactome functional interaction network. Organism: Homo sapiens.

CHMP7 has a predicted functional interaction (classifier score) with XPO1 (0.89).